Organism: Paraburkholderia bryophila. Proteins placed by automatic annotation (unreviewed entries).

Sub-pathway: S-adenosylmethioninamine from S-adenosyl-L-methionine
Step 1 of 1: adenosylmethionine decarboxylase (EC 4.1.1.50). Genes: speH (GGD40_006127, A0A7Z0B9D1)
  S-adenosyl-L-methionine + H(+) = S-adenosyl 3-(methylsulfanyl)propylamine + CO2 [RHEA:15981]

Pathway: S-adenosylmethioninamine biosynthesis (amine and polyamine biosynthesis) in Paraburkholderia bryophila.
